Pathway: Galactose metabolism - Nostocales cyanobacterium HT-58-2
KEGG pathway ncn00052
Organism: Nostocales cyanobacterium HT-58-2 (Prokaryotes > Bacteria > Cyanobacteriota > unclassified Nostocales)
Projected from a reference pathway through KEGG orthologs, so not all of it need apply to this organism.
Class: Metabolism > Carbohydrate metabolism

## UDP-Gal biosynthesis, Gal => UDP-Gal (module M00554, complete in this genome)
1. alpha-D-Galactose => alpha-D-Galactose 1-phosphate. ATP + alpha-D-Galactose <=> ADP + alpha-D-Galactose 1-phosphate (R01092, EC 2.7.1.6). Catalysed by galactokinase: BZZ01_09005, BZZ01_13780.
2. alpha-D-Galactose 1-phosphate <=> UDP-alpha-D-galactose. UDP-glucose + alpha-D-Galactose 1-phosphate <=> D-Glucose 1-phosphate + UDP-alpha-D-galactose (R00955, EC 2.7.7.12). Catalysed by UDPglucose--hexose-1-phosphate uridylyltransferase: BZZ01_13790.

## UDP-Galf biosynthesis, UDP-Glc => UDP-Galf (module M01004, complete in this genome)
1. UDP-glucose <=> UDP-alpha-D-galactose (R00291, EC 5.1.3.2). Catalysed by UDP-glucose 4-epimerase: BZZ01_02710, BZZ01_16620.
2. UDP-alpha-D-galactose <=> UDP-alpha-D-galactofuranose (R00505, EC 5.4.99.9). Catalysed by UDP-galactopyranose mutase: BZZ01_06950, BZZ01_13765.

## Further reactions
* D-Tagatose 6-phosphate <=> D-Tagatose 1,6-bisphosphate. D-Tagatose 6-phosphate + ATP <=> D-Tagatose 1,6-bisphosphate + ADP (R03236, EC 2.7.1.11). Catalysed by ATP-dependent phosphofructokinase / diphosphate-dependent phosphofructokinase: BZZ01_04320, BZZ01_27255.
* alpha-D-Glucose <=> alpha-D-Glucose 6-phosphate. ATP + alpha-D-Glucose <=> ADP + alpha-D-Glucose 6-phosphate (R01786, EC 2.7.1.2). Catalysed by glucokinase: BZZ01_27735; glucokinase: BZZ01_00875, BZZ01_06125.
* Sucrose => D-Glucose + D-Fructose. Sucrose + H2O <=> D-Fructose + D-Glucose (R00801, EC 3.2.1.20, 3.2.1.26). Catalysed by alpha-glucosidase: BZZ01_15190; beta-fructofuranosidase: BZZ01_14730.
* Raffinose => Melibiose. Raffinose + H2O <=> Melibiose + D-Fructose (R02410, EC 3.2.1.26). Catalysed by beta-fructofuranosidase: BZZ01_14730.
* Stachyose => D-Gal alpha 1->6D-Gal alpha 1->6D-Glucose. Stachyose + H2O <=> D-Gal alpha 1->6D-Gal alpha 1->6D-Glucose + D-Fructose (R03635, EC 3.2.1.26). Catalysed by beta-fructofuranosidase: BZZ01_14730.
* D-Glucose 1-phosphate <=> UDP-glucose. UTP + D-Glucose 1-phosphate <=> Diphosphate + UDP-glucose (R00289, EC 2.7.7.9). Catalysed by UTP--glucose-1-phosphate uridylyltransferase: BZZ01_09010; UTP---glucose-1-phosphate uridylyltransferase: BZZ01_31510.
* D-Glucose 1-phosphate <=> alpha-D-Glucose 6-phosphate (R00959, EC 5.4.2.2). Catalysed by phosphoglucomutase: BZZ01_01550.

## Modules complete in this genome
* UDP-Gal biosynthesis, Gal => UDP-Gal (M00554)
* UDP-Galf biosynthesis, UDP-Glc => UDP-Galf (M01004)
